TRNA-queuosine biosynthesis in Mediterraneibacter butyricigenes

Class: tRNA modification. Proteins placed by automatic annotation (unreviewed entries).

Member: tRNA-guanosine(34) preQ1 transglycosylase (EC 2.4.2.29). Genes: tgt (KGMB01110_02870, A0A391NXP9)
  7-aminomethyl-7-carbaguanine + guanosine(34) in tRNA = 7-aminomethyl-7-carbaguanosine(34) in tRNA + guanine [RHEA:24104]
Member: S-adenosylmethionine:tRNA ribosyltransferase-isomerase (EC 2.4.99.17). Genes: queA (KGMB01110_24490, A0A391PE89)
  7-aminomethyl-7-carbaguanosine(34) in tRNA + S-adenosyl-L-methionine = epoxyqueuosine(34) in tRNA + adenine + L-methionine + 2 H(+) [RHEA:32155]
Member: epoxyqueuosine reductase (EC 1.17.99.6). Genes: queH (KGMB01110_29090, A0A391PFI4)
  epoxyqueuosine(34) in tRNA + AH2 = queuosine(34) in tRNA + A + H2O [RHEA:32159]
